# Rad50
Organism: Mus musculus (translated from human by orthology)
Identifier: P70388
Protein name: DNA repair protein RAD50

Regulation collected from pathway and interaction resources:
1. Phosphorylation at Ser635 by Atm [HPRD, KEA, PhosphoSite, REACH, SIGNOR, Sparser, phosphoELM; PMID 15302935, 17081983, 17570479, 30385821]